Tetrahydrofolate interconversion in Roseovarius bejariae

Class: One-carbon metabolism. Proteins placed by automatic annotation (unreviewed entries).

Member: glycine hydroxymethyltransferase (EC 2.1.2.1); D-alanine 2-hydroxymethyltransferase (EC 2.1.2.7). Genes: glyA (FDP25_12525, A0A844CW11)
  (6R)-5,10-methylene-5,6,7,8-tetrahydrofolate + glycine + H2O = (6S)-5,6,7,8-tetrahydrofolate + L-serine [RHEA:15481]
  (6R)-5,10-methylene-5,6,7,8-tetrahydrofolate + D-alanine + H2O = 2-methylserine + (6S)-5,6,7,8-tetrahydrofolate [RHEA:10064]
Member: methylenetetrahydrofolate reductase (NADH) (EC 1.5.1.54); methylenetetrahydrofolate reductase [NAD(P)H] (EC 1.5.1.20). Genes: metF (FDP25_07370, A0A844CTC0)
  (6S)-5-methyl-5,6,7,8-tetrahydrofolate + NAD(+) = (6R)-5,10-methylene-5,6,7,8-tetrahydrofolate + NADH + H(+) [RHEA:19821]
Member: formate--tetrahydrofolate ligase (EC 6.3.4.3). Genes: fhs (FDP25_11930, A0A844CZW8)
  (6S)-5,6,7,8-tetrahydrofolate + formate + ATP = (6R)-10-formyltetrahydrofolate + ADP + phosphate [RHEA:20221]
Member: methylenetetrahydrofolate dehydrogenase (NADP(+)) (EC 1.5.1.5); methenyltetrahydrofolate cyclohydrolase (EC 3.5.4.9). Genes: folD (FDP25_11935, A0A844CLE4)
  (6R)-5,10-methylene-5,6,7,8-tetrahydrofolate + NADP(+) = (6R)-5,10-methenyltetrahydrofolate + NADPH [RHEA:22812]
  (6R)-5,10-methenyltetrahydrofolate + H2O = (6R)-10-formyltetrahydrofolate + H(+) [RHEA:23700]
